MapMan bin: Vesicle trafficking > endocytic trafficking > ESCRT-mediated sorting > ESCRT-II complex
Species: Lotus japonicus
Database: MapMan bin assignment (MapMan store resource 543)
Identifier: 22.3.1.2
Parent bin: Vesicle trafficking > endocytic trafficking > ESCRT-mediated sorting
Child terms with annotated genes: Vesicle trafficking > endocytic trafficking > ESCRT-mediated sorting > ESCRT-II complex > component VPS22 (1); Vesicle trafficking > endocytic trafficking > ESCRT-mediated sorting > ESCRT-II complex > component VPS25 (1); Vesicle trafficking > endocytic trafficking > ESCRT-mediated sorting > ESCRT-II complex > component VPS36 (1)

Vesicle trafficking > endocytic trafficking > ESCRT-mediated sorting > ESCRT-II complex > component VPS22 (1):
- lotjagi6g1v0166400

Vesicle trafficking > endocytic trafficking > ESCRT-mediated sorting > ESCRT-II complex > component VPS25 (1):
- lotjagi2g1v0338500

Vesicle trafficking > endocytic trafficking > ESCRT-mediated sorting > ESCRT-II complex > component VPS36 (1):
- lotjagi3g1v0303100
